Pathway: Selenocompound metabolism - Moraxella bovis
KEGG pathway mboi00450
Organism: Moraxella bovis (Prokaryotes > Bacteria > other Gammaproteobacteria > Moraxella)
Projected from a reference pathway through KEGG orthologs, so not all of it need apply to this organism.
Class: Metabolism > Metabolism of other amino acids

## Reactions
  Selenate => Adenylyl selenate. ATP + Selenate <=> Diphosphate + Adenylyl selenate (R04929, EC 2.7.7.4). Catalysed by sulfate adenylyltransferase: sat (DQF64_09865).
  Selenohomocysteine => L-Selenomethionine. Selenohomocysteine + 5-Methyltetrahydropteroyltri-L-glutamate <=> L-Selenomethionine + Tetrahydropteroyltri-L-glutamate (R09365, EC 2.1.1.14). Catalysed by 5-methyltetrahydropteroyltriglutamate--homocysteine methyltransferase: DQF64_06805.
  L-Selenomethionine => Selenomethionyl-tRNA(Met). ATP + L-Selenomethionine + tRNA(Met) <=> AMP + Diphosphate + Selenomethionyl-tRNA(Met) (R04773, EC 6.1.1.10). Catalysed by methionyl-tRNA synthetase: metG (DQF64_09795).
  Selenite => Hydrogen selenide. Hydrogen selenide + 3 NADP+ + 3 H2O <=> Selenite + 3 NADPH + 5 H+ (R03596, EC 1.8.1.9). Catalysed by thioredoxin reductase (NADPH): trxB (DQF64_10780).
  Methylselenic acid => Methaneselenol. 2 NADPH + 2 H+ + Methylselenic acid <=> 2 NADP+ + 2 H2O + Methaneselenol (R09372, EC 1.8.1.9). Catalysed by thioredoxin reductase (NADPH): trxB.
